Prupe.2G091300 targets
Prunus persica, PlantRegMap

Method: promoter scan with the factor's binding motif, no further support

Genes with the motif in their promoter (620):
Prupe.2G216500, Prupe.5G032600, Prupe.4G283100, Prupe.2G257300, Prupe.1G442300, Prupe.1G256300, Prupe.7G035300, Prupe.2G137800, Prupe.5G177100, Prupe.1G390900, Prupe.1G068500, Prupe.4G209900, Prupe.5G108900, Prupe.1G063700, Prupe.2G095600, Prupe.4G032000, Prupe.1G022200, Prupe.2G135100, Prupe.1G313400, Prupe.4G185400, Prupe.1G120100, Prupe.2G113000, Prupe.7G235500, Prupe.6G222300, Prupe.6G334400,
Prupe.6G092500, Prupe.6G243900, Prupe.4G112100, Prupe.3G233800, Prupe.2G245300, Prupe.1G454500, Prupe.2G248200, Prupe.6G306100, Prupe.2G162100, Prupe.4G255600, Prupe.5G098400, Prupe.6G292000, Prupe.2G141600, Prupe.2G146800, Prupe.3G146200, Prupe.2G103800, Prupe.1G428700, Prupe.4G276900, Prupe.8G084500, Prupe.2G006800, Prupe.4G288400, Prupe.1G408600, Prupe.1G527900, Prupe.1G070700, Prupe.1G454600,
Prupe.7G090900, Prupe.8G118000, Prupe.6G017000, Prupe.2G178700, Prupe.1G367100, Prupe.7G162200, Prupe.5G219000, Prupe.3G174000, Prupe.3G074200, Prupe.7G195400, Prupe.1G460000, Prupe.6G031900, Prupe.5G212500, Prupe.1G442600, Prupe.7G053500, Prupe.7G171200, Prupe.4G264600, Prupe.7G200500, Prupe.1G408500, Prupe.4G183700, Prupe.4G096200, Prupe.2G141400, Prupe.7G205900, Prupe.3G116500, Prupe.1G512700,
Prupe.5G012600, Prupe.1G118300, Prupe.2G146300, Prupe.1G116100, Prupe.2G141500, Prupe.7G066400, Prupe.1G348000, Prupe.8G073600, Prupe.4G265000, Prupe.1G507800, Prupe.1G335600, Prupe.1G123300, Prupe.6G340600, Prupe.2G183200, Prupe.1G166100, Prupe.6G230300, Prupe.7G079700, Prupe.1G360300, Prupe.5G069100, Prupe.4G262200, Prupe.1G361800, Prupe.4G261700, Prupe.1G416400, Prupe.3G054700, Prupe.6G155900,
Prupe.7G055900, Prupe.5G138300, Prupe.1G104100, Prupe.1G446300, Prupe.3G222500, Prupe.6G063600, Prupe.2G229300, Prupe.4G215600, Prupe.1G115600, Prupe.6G027600, Prupe.1G223800, Prupe.5G240700, Prupe.8G141500, Prupe.6G039800, Prupe.2G115000, Prupe.4G204400, Prupe.1G390500, Prupe.3G188900, Prupe.4G135000, Prupe.6G285500, Prupe.4G167800, Prupe.5G092300, Prupe.8G005100, Prupe.8G076000, Prupe.2G288900,
Prupe.4G084500, Prupe.2G031200, Prupe.6G339400, Prupe.6G014000, Prupe.5G127200, Prupe.7G192900, Prupe.1G498200, Prupe.3G100000, Prupe.6G007400, Prupe.1G035100, Prupe.2G162000, Prupe.8G196400, Prupe.2G130500, Prupe.7G103800, Prupe.8G195700, Prupe.3G041700, Prupe.1G205200, Prupe.2G021700, Prupe.1G027300, Prupe.5G035500, Prupe.5G153300, Prupe.7G219200, Prupe.6G054400, Prupe.1G377600, Prupe.6G289700,
Prupe.8G252900, Prupe.7G088700, Prupe.6G144600, Prupe.3G011400, Prupe.7G223800, Prupe.4G180200, Prupe.1G419900, Prupe.6G295700, Prupe.1G485500, Prupe.4G135500, Prupe.6G084100, Prupe.2G096000, Prupe.8G075000, Prupe.1G172400, Prupe.4G246900, Prupe.7G086100, Prupe.8G072300, Prupe.6G002600, Prupe.8G027500, Prupe.3G289000, Prupe.3G046900, Prupe.6G111500, Prupe.6G023900, Prupe.3G033300, Prupe.3G080200,
Prupe.1G370000, Prupe.6G198600, Prupe.7G201500, Prupe.6G104700, Prupe.1G527000, Prupe.5G023900, Prupe.1G360400, Prupe.2G015000, Prupe.1G149000, Prupe.5G082600, Prupe.2G046400, Prupe.7G106400, Prupe.5G215500, Prupe.1G071900, Prupe.5G136400, Prupe.5G230300, Prupe.5G193500, Prupe.1G033800, Prupe.1G259700, Prupe.7G249600, Prupe.4G034800, Prupe.8G140200, Prupe.1G016700, Prupe.1G303900, Prupe.8G010600,
Prupe.5G080000, Prupe.8G210600, Prupe.2G128200, Prupe.1G018100, Prupe.5G049200, Prupe.1G258500, Prupe.6G264900, Prupe.7G140100, Prupe.1G414900, Prupe.1G163800, Prupe.6G061300, Prupe.1G134300, Prupe.4G206600, Prupe.7G256000, Prupe.1G474300, Prupe.6G297200, Prupe.7G107300, Prupe.6G182800, Prupe.7G035200, Prupe.1G004100, Prupe.5G182900, Prupe.3G195500, Prupe.6G263300, Prupe.6G158700, Prupe.5G009600,
Prupe.3G090000, Prupe.6G001800, Prupe.1G183700, Prupe.6G053600, Prupe.5G210300, Prupe.5G225600, Prupe.6G054000, Prupe.2G226000, Prupe.2G006200, Prupe.8G081000, Prupe.5G061200, Prupe.3G018400, Prupe.3G023600, Prupe.4G245000, Prupe.I005100, Prupe.2G099300, Prupe.3G057700, Prupe.4G045100, Prupe.8G064600, Prupe.7G159000, Prupe.6G159000, Prupe.8G036400, Prupe.3G171100, Prupe.6G164900, Prupe.6G346300,
Prupe.1G414800, Prupe.1G216800, Prupe.5G192600, Prupe.6G114300, Prupe.6G168700, Prupe.4G047300, Prupe.1G323100, Prupe.5G186100, Prupe.3G032500, Prupe.3G098700, Prupe.1G103900, Prupe.6G346200, Prupe.2G239700, Prupe.4G141200, Prupe.2G150500, Prupe.6G195100, Prupe.6G075200, Prupe.4G171000, Prupe.6G113700, Prupe.5G085300, Prupe.3G053600, Prupe.3G159500, Prupe.1G352000, Prupe.1G120600, Prupe.3G232000,
Prupe.6G154300, Prupe.1G033700, Prupe.2G006400, Prupe.7G235000, Prupe.8G224500, Prupe.4G033400, Prupe.1G016400, Prupe.4G140700, Prupe.5G088200, Prupe.2G053200, Prupe.1G543600, Prupe.8G223700, Prupe.6G279700, Prupe.1G360000, Prupe.2G295300, Prupe.5G129000, Prupe.5G018700, Prupe.6G107800, Prupe.8G140400, Prupe.3G304900, Prupe.7G174400, Prupe.4G134100, Prupe.5G003300, Prupe.6G179300, Prupe.4G070600,
Prupe.3G236200, Prupe.7G259600, Prupe.1G488300, Prupe.3G092600, Prupe.6G112900, Prupe.1G486700, Prupe.3G153300, Prupe.1G404900, Prupe.6G284400, Prupe.5G135900, Prupe.2G158300, Prupe.6G223300, Prupe.3G181300, Prupe.6G154200, Prupe.6G362600, Prupe.8G195600, Prupe.6G288100, Prupe.7G054100, Prupe.5G060400, Prupe.2G052500, Prupe.1G116800, Prupe.8G084700, Prupe.6G038900, Prupe.2G296600, Prupe.2G157700,
Prupe.2G131500, Prupe.3G245800, Prupe.4G240200, Prupe.3G034300, Prupe.7G168600, Prupe.5G151500, Prupe.2G023600, Prupe.8G145700, Prupe.1G244900, Prupe.2G120000, Prupe.3G298500, Prupe.5G186200, Prupe.1G003500, Prupe.1G068700, Prupe.8G095300, Prupe.8G084400, Prupe.3G252200, Prupe.1G350400, Prupe.1G439700, Prupe.7G085200, Prupe.6G121900, Prupe.1G253100, Prupe.6G072400, Prupe.1G539700, Prupe.1G575600,
Prupe.1G204500, Prupe.1G586400, Prupe.5G100300, Prupe.6G172000, Prupe.1G121500, Prupe.6G086300, Prupe.1G378100, Prupe.2G223800, Prupe.3G248800, Prupe.1G346100, Prupe.5G219100, Prupe.1G210700, Prupe.7G162500, Prupe.4G187900, Prupe.8G108700, Prupe.1G136500, Prupe.3G257500, Prupe.4G045700, Prupe.5G128400, Prupe.6G019800, Prupe.4G056900, Prupe.4G065500, Prupe.1G056100, Prupe.8G166800, Prupe.6G020000,
Prupe.1G300400, Prupe.1G439400, Prupe.1G247500, Prupe.8G145000, Prupe.5G169900, Prupe.8G175800, Prupe.4G059100, Prupe.8G228500, Prupe.4G057300, Prupe.2G095900, Prupe.6G304800, Prupe.6G279800, Prupe.1G279600, Prupe.8G096600, Prupe.2G284300, Prupe.2G067800, Prupe.4G184900, Prupe.1G386600, Prupe.7G135400, Prupe.3G111800, Prupe.8G246200, Prupe.6G339300, Prupe.8G046200, Prupe.3G150400, Prupe.2G197900,
Prupe.6G278100, Prupe.1G011000, Prupe.3G099900, Prupe.6G050300, Prupe.5G236400, Prupe.8G139900, Prupe.5G102300, Prupe.1G167600, Prupe.4G003500, Prupe.8G011500, Prupe.6G261400, Prupe.2G191000, Prupe.4G067900, Prupe.5G073100, Prupe.7G124100, Prupe.2G079600, Prupe.4G156300, Prupe.2G191300, Prupe.7G003900, Prupe.7G202400, Prupe.4G235800, Prupe.3G223100, Prupe.1G247900, Prupe.3G133900, Prupe.3G242200,
Prupe.4G107500, Prupe.4G004700, Prupe.3G260200, Prupe.2G163200, Prupe.3G294400, Prupe.3G045600, Prupe.1G308600, Prupe.1G235700, Prupe.4G084800, Prupe.6G075300, Prupe.4G019900, Prupe.8G185600, Prupe.3G212700, Prupe.1G192600, Prupe.8G193100, Prupe.5G226800, Prupe.6G323300, Prupe.6G024100, Prupe.7G225100, Prupe.6G356100, Prupe.5G059400, Prupe.3G284600, Prupe.5G082700, Prupe.6G198000, Prupe.4G280800,
Prupe.7G011800, Prupe.1G010400, Prupe.2G321600, Prupe.1G151700, Prupe.6G025900, Prupe.2G041700, Prupe.6G076300, Prupe.1G300300, Prupe.1G426600, Prupe.2G036000, Prupe.6G301600, Prupe.4G251300, Prupe.7G176800, Prupe.1G082200, Prupe.2G137900, Prupe.7G240600, Prupe.4G056400, Prupe.2G161700, Prupe.8G038700, Prupe.3G279800, Prupe.7G026000, Prupe.3G266800, Prupe.7G162100, Prupe.8G228100, Prupe.2G131600,
Prupe.6G357700, Prupe.2G072300, Prupe.6G027500, Prupe.4G031200, Prupe.8G139800, Prupe.8G024100, Prupe.5G127500, Prupe.1G176300, Prupe.1G056000, Prupe.2G123600, Prupe.8G070200, Prupe.3G204200, Prupe.3G208400, Prupe.3G271400, Prupe.6G013500, Prupe.1G439600, Prupe.1G380700, Prupe.2G013500, Prupe.5G182800, Prupe.1G160000, Prupe.7G195100, Prupe.2G299700, Prupe.7G268200, Prupe.6G211400, Prupe.3G065700,
Prupe.2G064600, Prupe.5G176400, Prupe.3G092700, Prupe.3G121000, Prupe.1G428400, Prupe.4G235600, Prupe.2G064800, Prupe.1G574200, Prupe.1G467900, Prupe.4G151900, Prupe.5G213400, Prupe.1G474500, Prupe.6G310500, Prupe.2G048200, Prupe.5G106100, Prupe.1G055900, Prupe.1G474200, Prupe.1G523700, Prupe.4G031400, Prupe.6G186400, Prupe.2G210700, Prupe.6G063900, Prupe.1G133800, Prupe.4G004200, Prupe.6G055100,
Prupe.2G187800, Prupe.7G202800, Prupe.8G214000, Prupe.1G082300, Prupe.7G101200, Prupe.1G502700, Prupe.8G080300, Prupe.1G290800, Prupe.1G370200, Prupe.3G060100, Prupe.8G092700, Prupe.3G190300, Prupe.1G252800, Prupe.1G049400, Prupe.2G068800, Prupe.7G032700, Prupe.3G119200, Prupe.1G325900, Prupe.8G270800, Prupe.6G178800, Prupe.3G003100, Prupe.3G130800, Prupe.4G261800, Prupe.3G163900, Prupe.7G123700,
Prupe.1G091800, Prupe.3G024900, Prupe.7G182600, Prupe.6G072600, Prupe.5G177200, Prupe.8G101100, Prupe.2G217600, Prupe.8G210800, Prupe.4G060800, Prupe.4G160900, Prupe.4G215700, Prupe.5G219200, Prupe.4G027900, Prupe.3G017400, Prupe.8G138800, Prupe.5G149900, Prupe.5G239800, Prupe.1G031600, Prupe.6G325600, Prupe.4G279600, Prupe.7G153000, Prupe.3G129900, Prupe.3G065800, Prupe.6G236900, Prupe.7G108900,
Prupe.8G267000, Prupe.3G236500, Prupe.6G183900, Prupe.2G138800, Prupe.7G086200, Prupe.2G295800, Prupe.7G139500, Prupe.4G019800, Prupe.1G064300, Prupe.8G192000, Prupe.8G184900, Prupe.3G028400, Prupe.1G129200, Prupe.3G170500, Prupe.1G105400, Prupe.7G194200, Prupe.7G083400, Prupe.7G173200, Prupe.7G160000, Prupe.5G001600, Prupe.7G138300, Prupe.1G031800, Prupe.2G264200, Prupe.1G474100, Prupe.5G207900,
Prupe.6G303800, Prupe.7G058900, Prupe.1G338100, Prupe.1G041200, Prupe.4G209800, Prupe.6G014200, Prupe.2G086100, Prupe.1G575700, Prupe.5G059300, Prupe.2G006700, Prupe.2G126600, Prupe.7G268000, Prupe.1G146600, Prupe.1G243800, Prupe.4G034900, Prupe.2G124100, Prupe.7G113400, Prupe.1G105500, Prupe.1G280300, Prupe.5G194100
